# Amphetamine addiction - Macrotis lagotis (bilby)
KEGG pathway mlao05031
Organism: Macrotis lagotis (bilby) (Eukaryotes > Animals > Mammals > other Metatheria)
Projected from a reference pathway through KEGG orthologs, so not all of it need apply to this organism.
Only part of this genome's gene assignments is listed here.
Class: Human Diseases > Substance dependence

Interactions and regulation (reference wiring, genes placed by orthology):
  Key: -> activation, -| inhibition, => induced expression, =| repressed expression, --- binding, -+- dissociation, ..> indirect effect, -/- lost interaction, ... state change.
  Dopamine -> DRD1
  Amfetamine (INN) -| MAOA/141506931 [MAO]
  PRKCA/PRKCB/PRKCG -> SLC6A3
  SLC6A3 --- STX1A
  L-Glutamate -> GRIN1 group (GRIN1, GRIN2A, GRIN2B, GRIN2C, GRIN2D, GRIN3A, GRIN3B); GRIA1 group (GRIA1, GRIA2, GRIA3, GRIA4)
  Calcium cation --- CALM1/141494992 [CALM]
  CALM1/141494992 [CALM] -> CAMK2B group (CAMK2B, CAMK2A, CAMK2D, CAMK2G, CAMK4)
  CAMK2B group -> CREB1 group (CREB1, ATF2, ATF4, CREB3L2, CREB3, CREB3L3, CREB3L4, CREB3L1, CREB5, ATF6B)
  CREB1 group => PDYN; ARC; FOS
  Amfetamine (INN) -> CAMK2A group (CAMK2B, CAMK2A, CAMK2D, CAMK2G)
  CAMK2A group -> SLC6A3
  DRD1 -> GNAS
  GNAS -> ADCY5
  ADCY5 -> 3',5'-Cyclic AMP
  3',5'-Cyclic AMP -> PRKACA/PRKACB/141500013 [PKA]
  PRKACA/PRKACB/141500013 [PKA] -> GRIA1 group; GRIN1 group; CACNA1C/CACNA1D (phosphorylation)
  PPP1R1B -| PPP1CC group (PPP1CC, PPP1CB, PPP1CA, 141515072 [PPP1C])
  PPP1CC group -| CREB1 group (dephosphorylation)
  CALM1/141494992 [CALM] -> PPP3CC group (PPP3CC, PPP3CA, PPP3CB, PPP3R1)
  CREB1 group => FOSB
  FOSB --- JUN; HDAC2/HDAC1
  FOSB =| FOS
  HDAC2/HDAC1 =| FOS

Genes:
  141506931: monoamine oxidase [K00274; EC 1.4.3.4]
  MAOA (141506932): monoamine oxidase [K00274; EC 1.4.3.4]
  DDC (141496121): aromatic-L-amino-acid/L-tryptophan decarboxylase [K01593; EC 4.1.1.28, 4.1.1.105]
  141494992: calmodulin-alpha-like [K02183]
  CALM1 (141522247): calmodulin-1 [K02183]
  PRKCA (141514180): classical protein kinase C alpha type [K02677; EC 2.7.11.13]
  DRD1 (141506002): dopamine receptor D1 [K04144]
  141500013: protein kinase A [K04345; EC 2.7.11.11]
  PRKACA (141500440): protein kinase A [K04345; EC 2.7.11.11]
  PRKACB (141512685): protein kinase A [K04345; EC 2.7.11.11]
  PPP3CC (141504253): serine/threonine-protein phosphatase 2B catalytic subunit [K04348; EC 3.1.3.16]
  PPP3CA (141517271): serine/threonine-protein phosphatase 2B catalytic subunit [K04348; EC 3.1.3.16]
  PPP3CB (141520903): serine/threonine-protein phosphatase 2B catalytic subunit [K04348; EC 3.1.3.16]
  ATF4 (141515428): cyclic AMP-dependent transcription factor ATF-4 [K04374]
  FOS (141522331): proto-oncogene protein c-fos [K04379]
  JUN (141512408): transcription factor AP-1 [K04448]
  ATF2 (141507730): cyclic AMP-dependent transcription factor ATF-2 [K04450]
  CAMK2B (141504792): calcium/calmodulin-dependent protein kinase (CaM kinase) II [K04515; EC 2.7.11.17]
  CAMK2A (141506144): calcium/calmodulin-dependent protein kinase (CaM kinase) II [K04515; EC 2.7.11.17]
  CAMK2D (141517545): calcium/calmodulin-dependent protein kinase (CaM kinase) II [K04515; EC 2.7.11.17]
  CAMK2G (141520916): calcium/calmodulin-dependent protein kinase (CaM kinase) II [K04515; EC 2.7.11.17]
  STX1A (141490170): syntaxin 1A [K04560]
  GNAS (141504944): guanine nucleotide-binding protein G(s) subunit alpha [K04632]
  CACNA1C (141493517): voltage-dependent calcium channel L type alpha-1C [K04850]
  CACNA1D (141496630): voltage-dependent calcium channel L type alpha-1D [K04851]
  SLC6A3 (141498239): solute carrier family 6 (neurotransmitter transporter, dopamine) member 3 [K05036]
  GRIA1 (141506110): glutamate receptor 1 [K05197]
  GRIA2 (141517748): glutamate receptor 2 [K05198]
  GRIA3 (141498450): glutamate receptor 3 [K05199]
  GRIA4 (141508195): glutamate receptor 4 [K05200]
  GRIN1 (141505066): glutamate receptor ionotropic, NMDA 1 [K05208]
  GRIN2A (141495248): glutamate receptor ionotropic, NMDA 2A [K05209]
  GRIN2B (141493340): glutamate receptor ionotropic, NMDA 2B [K05210]
  GRIN2C (141514117): glutamate receptor ionotropic, NMDA 2C [K05211]
  GRIN2D (141509931): glutamate receptor ionotropic, NMDA 2D [K05212]
  GRIN3A (141496507): glutamate receptor ionotropic, NMDA 3A [K05213]
  GRIN3B (141500926): glutamate receptor ionotropic, NMDA 3B [K05214]
  CAMK4 (141500911): calcium/calmodulin-dependent protein kinase IV [K05869; EC 2.7.11.17]
  CREB1 (141491015): cyclic AMP-responsive element-binding protein 1 [K05870]
  HDAC2 (141487830): histone deacetylase 1/2 [K06067; EC 3.5.1.98]
  HDAC1 (141508787): histone deacetylase 1/2 [K06067; EC 3.5.1.98]
  PPP3R1 (141502669): serine/threonine-protein phosphatase 2B regulatory subunit [K06268]
  PPP1CC (141501573): serine/threonine-protein phosphatase PP1 catalytic subunit [K06269; EC 3.1.3.16]
  PPP1CB (141504658): serine/threonine-protein phosphatase PP1 catalytic subunit [K06269; EC 3.1.3.16]
  141515072: serine/threonine-protein phosphatase PP1 catalytic subunit [K06269; EC 3.1.3.16]
  PPP1CA (141518690): serine/threonine-protein phosphatase PP1 catalytic subunit [K06269; EC 3.1.3.16]
  ADCY5 (141507221): adenylate cyclase 5 [K08045; EC 4.6.1.1]
  SLC18A1 (141514402): MFS transporter, DHA1 family, solute carrier family 18 (vesicular amine transporter), member A1/2 [K08155]
  SLC18A2 (141521235): MFS transporter, DHA1 family, solute carrier family 18 (vesicular amine transporter), member A1/2 [K08155]
  FOSB (141509609): protein FosB [K09029]
  CREB5 (141494410): cyclic AMP-responsive element-binding protein 5 [K09047]
  CREB3L2 (141492890): cyclic AMP-responsive element-binding protein 3 [K09048]
  CREB3 (141495172): cyclic AMP-responsive element-binding protein 3 [K09048]
  CREB3L3 (141500643): cyclic AMP-responsive element-binding protein 3 [K09048]
  CREB3L4 (141513520): cyclic AMP-responsive element-binding protein 3 [K09048]
  CREB3L1 (141518494): cyclic AMP-responsive element-binding protein 3 [K09048]
  ATF6B (141523448): cyclic AMP-dependent transcription factor ATF-6 beta [K09049]
  PPP1R1B (141513837): protein phosphatase 1 regulatory subunit 1B [K15494]
  PDYN (141505379): proenkephalin B (prodynorphin) [K15840]
  ARC (141500011): activity-regulated cytoskeleton-associated protein [K15867]
  PRKCB (141495469): classical protein kinase C beta type [K19662; EC 2.7.11.13]
  PRKCG (141509944): classical protein kinase C gamma type [K19663; EC 2.7.11.13]
